KBase model GCF_000981545.1: Terpenoid backbone biosynthesis
Organism: Candidatus Filomicrobium marinum
12 reactions and 6 genes.
The model file names no subsystems; reactions are grouped by the subsystem or pathway that their identifiers have in BiGG, VMH, KEGG or MetaCyc, so a group may be only a fragment of its pathway.

1. dimethyallyl diphosphate:NADP+ oxidoreductase, EC 1.17.1.2
   NADPH + H+ + 1-Hydroxy-2-methyl-2-butenyl 4-diphosphate → H2O + NADP + DMAPP  (cytosol)
   Genes: YBN1229_RS17600

2. Dimethylallyl-diphosphate:isopentenyl-diphosphate, EC 2.5.1.1
   Isopentenyldiphosphate + DMAPP → PPi + H+ + Geranyldiphosphate  (cytosol)
   Genes: YBN1229_RS07000

3. Geranyl-diphosphate:isopentenyl-diphosphate geranyltrans-transferase, EC 2.5.1.10
   Isopentenyldiphosphate + Geranyldiphosphate → PPi + H+ + Farnesyldiphosphate  (cytosol)
   Genes: YBN1229_RS07000

4. Undecaprenyl diphosphate synthase, EC 2.5.1.31
   8 Isopentenyldiphosphate + Farnesyldiphosphate ⇌ 8 PPi + 8 H+ + Bactoprenyl diphosphate  (cytosol)
   Genes: YBN1229_RS13455

5. (2E,6E)-farnesyl-diphosphate:isopentenyl-diphosphate farnesyltranstransferase (adding 3 isopentenyl units), EC 2.5.1.83
   3 Isopentenyldiphosphate + Farnesyldiphosphate → 3 PPi + 3 H+ + all-trans-Hexaprenyl diphosphate  (cytosol)

6. 1-Deoxy-D-xylulose-5-phosphate isomeroreductase, EC 1.1.1.267
   NADP + 2-C-methyl-D-erythritol4-phosphate ⇌ NADPH + H+ + 1-deoxy-D-xylulose5-phosphate  (cytosol)
   Genes: YBN1229_RS13465

7. 1-hydroxy-2-methyl-2-(E)-butenyl 4-diphosphate reductase (dmpp), EC 1.17.1.2
   NADH + H+ + 1-Hydroxy-2-methyl-2-butenyl 4-diphosphate → H2O + NAD + DMAPP  (cytosol)
   Genes: YBN1229_RS17600

8. isopentenyl-diphosphate:NAD+ oxidoreductase, EC 1.17.1.2
   NADH + H+ + 1-Hydroxy-2-methyl-2-butenyl 4-diphosphate → H2O + NAD + Isopentenyldiphosphate  (cytosol)
   Genes: YBN1229_RS17600

9. CTP: 2-C-Methyl-D-erythritol 4-phosphate cytidylyltransferase, EC 2.7.7.60
   CTP + 2-C-methyl-D-erythritol4-phosphate ⇌ PPi + 4--cytidine5-diphospho-2-C-methyl-D-erythritol  (cytosol)
   Genes: YBN1229_RS14265

10. ATP:4-(Cytidine 5'-diphospho)-2-C-methyl-D-erythritol 2-phosphotransferase, EC 2.7.1.148
   ATP + 4--cytidine5-diphospho-2-C-methyl-D-erythritol ⇌ ADP + H+ + 2-phospho-4--cytidine5-diphospho-2-C-methyl-D-erythritol  (cytosol)
   Genes: YBN1229_RS17785

11. 2-Phospho-4-(cytidine 5'-diphospho)-2-C-methyl-D-erythritol CMP-lyase (cyclizing), EC 4.6.1.12
   2-phospho-4--cytidine5-diphospho-2-C-methyl-D-erythritol ⇌ CMP + 2-C-methyl-D-erythritol2-4-cyclodiphosphate  (cytosol)
   Genes: YBN1229_RS14265

12. isopentenyl-diphosphate:NAD(P)+ oxidoreductase, EC 1.17.1.2
   NADPH + H+ + 1-Hydroxy-2-methyl-2-butenyl 4-diphosphate → H2O + NADP + Isopentenyldiphosphate  (cytosol)
   Genes: YBN1229_RS17600

Genes: YBN1229_RS17600, YBN1229_RS13465, YBN1229_RS14265, YBN1229_RS17785, YBN1229_RS07000, YBN1229_RS13455